RNA biosynthesis > transcriptional regulation > transcriptional co-activator (P15)
Phyllostachys edulis, MapMan bin assignment (PLAZA 5.0)

Identifier: 15.5.53
Parent bin: RNA biosynthesis > transcriptional regulation

Genes assigned to this bin (2):
- PH02Gene26137
- PH02Gene43092
